Pathway: Renal cell carcinoma - Ictidomys tridecemlineatus (thirteen-lined ground squirrel)
KEGG pathway iti05211
Organism: Ictidomys tridecemlineatus (thirteen-lined ground squirrel) (Eukaryotes > Animals > Mammals > Rodents)
The steps and any description are KEGG's general ones. This genome's genes are matched to them by orthology.
Class: Human Diseases > Cancer: specific types

[Interactions and regulation (reference wiring, genes placed by orthology)]
Ep300/Crebbp binds Hif1a/Epas1.
Hif1a/Epas1 induces expression of Slc2a1, Vegfa, Tgfb1/Tgfb2/Tgfb3, Pdgfb and Tgfa.
Egln1/Egln3/Egln2 activates Hif1a/Epas1.
Arnt/Arnt2 binds Hif1a/Epas1.
Hgf activates Met.
Met activates Gab1 by phosphorylation.
Met activates Grb2.
Grb2 activates Sos1/Sos2.
Gab1 activates Pik3cb group (Pik3cb, Pik3ca, Pik3cd, Pik3r1, Pik3r2, Pik3r3, 101962660 [PIK3CA_B_D], 101965906 [PIK3CA_B_D], 101968896 [PIK3CA_B_D]), Crk/Crkl, Ptpn11 and Grb2.
Ptpn11 acts indirectly on Mapk3/Mapk1.
Mapk3/Mapk1 activates Ets1 and Jun by phosphorylation.
Crk/Crkl activates Rapgef1.
Rapgef1 activates Rap1a/Rap1b/101962074 [RAP1B].
Pik3cb group acts indirectly on Akt2/Akt1/Akt3.
Akt2/Akt1/Akt3 inhibits Bad.
Braf/Raf1/Araf activates Map2k1/Map2k2 by phosphorylation.
Map2k1/Map2k2 activates Mapk3/Mapk1 by phosphorylation.
Rac1 activates Pak1 group (Pak1, Pak2, Pak3, Pak4, Pak5, Pak6, 101967809 [PAK2]).
Cdc42/101966144 [CDC42] activates Pak1 group.
Fumarate inhibits Egln1/Egln3/Egln2.

[Genes]
101962660: phosphatidylinositol-4,5-bisphosphate 3-kinase catalytic subunit alpha/beta/delta [K00922; EC 2.7.1.153]
101965906: phosphatidylinositol-4,5-bisphosphate 3-kinase catalytic subunit alpha/beta/delta [K00922; EC 2.7.1.153]
101968896: phosphatidylinositol-4,5-bisphosphate 3-kinase catalytic subunit alpha/beta/delta [K00922; EC 2.7.1.153]
Pik3cb (101970750): phosphatidylinositol 4,5-bisphosphate 3-kinase catalytic subunit beta isoform [K00922; EC 2.7.1.153]
Pik3ca (101976353): phosphatidylinositol 4,5-bisphosphate 3-kinase catalytic subunit alpha isoform [K00922; EC 2.7.1.153]
Pik3cd (101978230): phosphatidylinositol 4,5-bisphosphate 3-kinase catalytic subunit delta isoform isoform X1 [K00922; EC 2.7.1.153]
Fh (101974481): fumarate hydratase, class II [K01679; EC 4.2.1.2]
Bad (101960598): bcl2-associated agonist of cell death isoform X2 [K02158]
Pik3r1 (101962360): phosphatidylinositol 3-kinase regulatory subunit alpha isoform X1 [K02649]
Pik3r2 (101964684): phosphatidylinositol 3-kinase regulatory subunit beta [K02649]
Pik3r3 (101972903): phosphatidylinositol 3-kinase regulatory subunit gamma [K02649]
Ets1 (101965843): protein C-ets-1 isoform X4 [K02678]
Hras (101959985): GTPase HRas isoform X2 [K02833]
Sos1 (101960867): son of sevenless homolog 1 isoform X1 [K03099]
Sos2 (101963124): son of sevenless homolog 2 [K03099]
Rbx1 (101957126): E3 ubiquitin-protein ligase RBX1 isoform X2 [K03868; EC 2.3.2.32]
101970285: E3 ubiquitin-protein ligase RBX1 [K03868; EC 2.3.2.32]
Cul2 (101971043): cullin-2 [K03870]
Vhl (101956581): von Hippel-Lindau disease tumor suppressor [K03871]
101956702: elongin-C [K03872]
Eloc (101965370): elongin-C [K03872]
120885079: elongin-C [K03872]
120885624: elongin-C [K03872]
Elob (101959656): elongin-B [K03873]
Rap1a (101961381): ras-related protein Rap-1A isoform X1 [K04353]
Grb2 (101959359): growth factor receptor-bound protein 2 [K04364]
Braf (101971244): serine/threonine-protein kinase B-raf isoform X5 [K04365; EC 2.7.11.1]
Raf1 (101976082): RAF proto-oncogene serine/threonine-protein kinase isoform X1 [K04366; EC 2.7.11.1]
Map2k1 (101971364): dual specificity mitogen-activated protein kinase kinase 1 isoform X1 [K04368; EC 2.7.12.2]
Map2k2 (101974776): dual specificity mitogen-activated protein kinase kinase 2 [K04369; EC 2.7.12.2]
Mapk3 (101957333): mitogen-activated protein kinase 3 [K04371; EC 2.7.11.24]
Mapk1 (101970679): mitogen-activated protein kinase 1 [K04371; EC 2.7.11.24]
Rac1 (101963776): ras-related C3 botulinum toxin substrate 1 [K04392]
Cdc42 (101959100): cell division control protein 42 homolog isoform X2 [K04393]
101966144: cell division control protein 42 [K04393]
Pak1 (101965040): serine/threonine-protein kinase PAK 1 isoform X1 [K04409; EC 2.7.11.1]
101967809: LOW QUALITY PROTEIN: serine/threonine-protein kinase PAK 2-like [K04410; EC 2.7.11.1]
Pak2 (101974157): serine/threonine-protein kinase PAK 2 [K04410; EC 2.7.11.1]
Crk (101955681): adapter molecule crk isoform X1 [K04438]
Crkl (101972410): crk-like protein isoform X1 [K04438]
Jun (101954731): transcription factor AP-1 [K04448]
Akt2 (101955522): RAC-beta serine/threonine-protein kinase [K04456; EC 2.7.11.1]
Akt1 (101969987): RAC-alpha serine/threonine-protein kinase isoform X1 [K04456; EC 2.7.11.1]
Akt3 (101972098): RAC-gamma serine/threonine-protein kinase isoform X1 [K04456; EC 2.7.11.1]
Ep300 (101956838): histone acetyltransferase p300 isoform X1 [K04498; EC 2.3.1.48]
Crebbp (101957668): E1A/CREB-binding protein [K04498; EC 2.3.1.48]
Met (101973838): hepatocyte growth factor receptor [K05099; EC 2.7.10.1]
Vegfa (101977233): vascular endothelial growth factor A isoform X1 [K05448]
Hgf (101977507): hepatocyte growth factor isoform X1 [K05460]
Pak3 (101955964): serine/threonine-protein kinase PAK 3 isoform X1 [K05733; EC 2.7.11.1]
Pak4 (101975154): serine/threonine-protein kinase PAK 4 [K05734; EC 2.7.11.1]
Pak6 (101957470): serine/threonine-protein kinase PAK 6 [K05735; EC 2.7.11.1]
Pak5 (101978265): serine/threonine-protein kinase PAK 5 isoform X1 [K05736; EC 2.7.11.1]
Rapgef1 (101960162): rap guanine nucleotide exchange factor 1 isoform X4 [K06277]
Cdkn1a (101961877): cyclin-dependent kinase inhibitor 1 isoform X1 [K06625]
Ptpn11 (101966065): tyrosine-protein phosphatase non-receptor type 11 [K07293; EC 3.1.3.48]
Slc2a1 (101975929): solute carrier family 2, facilitated glucose transporter member 1 isoform X1 [K07299]
Kras (101964114): GTPase KRas isoform X1 [K07827]
Nras (101975906): GTPase NRas [K07828]
101962074: Ras-related protein Rap-1B [K07836]
Rap1b (101969595): ras-related protein Rap-1b [K07836]
Hif1a (101971304): hypoxia-inducible factor 1 alpha [K08268]
Tgfa (101969278): protransforming growth factor alpha isoform X2 [K08774]
Araf (101960571): serine/threonine-protein kinase A-Raf isoform X2 [K08845; EC 2.7.11.1]
Epas1 (101976157): hypoxia-inducible factor 2 alpha [K09095]
Arnt (101968151): aryl hydrocarbon receptor nuclear translocator [K09097]
101960841: transcription factor E3 [K09105]
Tfe3 (101971451): transcription factor E3 [K09105]
Egln1 (101960257): hypoxia-inducible factor prolyl hydroxylase [K09592; EC 1.14.11.29]
Egln3 (101963031): hypoxia-inducible factor prolyl hydroxylase [K09592; EC 1.14.11.29]
Egln2 (101966258): hypoxia-inducible factor prolyl hydroxylase [K09592; EC 1.14.11.29]
Gab1 (101954920): GRB2-associated-binding protein 1 isoform X2 [K09593]
Flcn (101962447): folliculin [K09594]
Prcc (101955108): proline-rich protein PRCC [K13105]
Tgfb1 (101969993): transforming growth factor beta-1 proprotein [K13375]
Tgfb2 (101967599): transforming growth factor beta-2 proprotein isoform X2 [K13376]
Tgfb3 (101961791): transforming growth factor beta-3 proprotein [K13377]
Arnt2 (101967538): aryl hydrocarbon receptor nuclear translocator 2 [K15589]
Pdgfb (101963400): platelet-derived growth factor subunit B [K17386]
